Organism: Manihot esculenta
Source: CassavaCyc table of unknown date (computationally predicted pathway/genome database)

Reactions in order:
1. (2E,6E)-farnesyl diphosphate + 3-methylbut-3-en-1-yl diphosphate => geranylgeranyl diphosphate + diphosphate (EC 2.5.1.29)
   enzyme: geranylgeranyl diphosphate synthase, encoded by Manes.01G117500, Manes.02G076100, Manes.03G130300, Manes.11G098400, Manes.12G098600, Manes.15G071000, Manes.15G100400
2. geranylgeranyl diphosphate + NADPH + H+ => dihydrogeranylgeranyl diphosphate + NADP+ (EC 1.3.1)
   enzyme: geranylgeranyl diphosphate reductase, encoded by Manes.14G078700
3. dihydrogeranylgeranyl diphosphate + NADPH + H+ => tetrahydrogeranylgeranyl diphosphate + NADP+ (EC 1.3.1)
   enzyme: dihydrogeranylgeranyl diphosphate reductase, encoded by Manes.14G078700
4. tetrahydrogeranylgeranyl diphosphate + NADPH + H+ => phytyl diphosphate + NADP+ (EC 1.3.1)
   enzyme: tetrahydrogeranylgeranyl diphosphate reductase, encoded by Manes.14G078700
5. chorismate => isochorismate (EC 5.4.4.2)
   enzyme: isochorismate synthase, encoded by Manes.14G075200
6. H+ + isochorismate + 2-oxoglutarate => (1R,2S,5S,6S)-2-succinyl-5-enolpyruvyl-6-hydroxycyclohex-3-ene-1-carboxylate + CO2 (EC 2.2.1.9)
   enzyme: 2-succinyl-5-enolpyruvyl-6-hydroxy-3-cyclohexene-1-carboxylate synthase, encoded by Manes.14G092500
7. (1R,2S,5S,6S)-2-succinyl-5-enolpyruvyl-6-hydroxycyclohex-3-ene-1-carboxylate => (1R,6R)-6-hydroxy-2-succinylcyclohexa-2,4-diene-1-carboxylate + pyruvate (EC 4.2.99.20)
   enzyme: (1R,6R)-2-succinyl-6-hydroxy-2,4-cyclohexadiene-1-carboxylate synthase, encoded by Manes.14G092500
8. (1R,6R)-6-hydroxy-2-succinylcyclohexa-2,4-diene-1-carboxylate => 2-succinylbenzoate + H2O (EC 4.2.1.113)
   enzyme: o-succinylbenzoate synthase, encoded by Manes.01G014900, Manes.14G092500
9. 2-succinylbenzoate + coenzyme A + ATP => 4-(2'-carboxyphenyl)-4-oxobutyryl-CoA + AMP + diphosphate (EC 6.2.1.26)
   enzyme: "o-succinylbenzoate—CoA ligase", encoded by Manes.03G112200
10. H+ + 4-(2'-carboxyphenyl)-4-oxobutyryl-CoA => 1,4-dihydroxy-2-naphthoyl-CoA + H2O (EC 4.1.3.36)
   enzyme: 1,4-dihydroxy-2-naphthoyl-CoA synthase, encoded by Manes.13G028800
11. 1,4-dihydroxy-2-naphthoyl-CoA + H2O => H+ + 1,4-dihydroxy-2-naphthoate + coenzyme A (EC 3.1.2.28)
   enzyme: 1,4-dihydroxy-2-naphthoyl-CoA hydrolase, encoded by Manes.03G213200
12. 1,4-dihydroxy-2-naphthoate + an oxidized electron carrier => 2-carboxy-1,4-naphthoquinone + a reduced two electron carrier
   no enzyme is linked to this step in the database
13. 2-carboxy-1,4-naphthoquinone + phytyl diphosphate + H+ => demethylphylloquinone + diphosphate + CO2 (EC 2.5.1.130)
   enzyme: 1,4-dihydroxy-2-naphthoate phytyltransferase, encoded by Manes.07G034700
14. demethylphylloquinone + NADPH + H+ => demethylphylloquinol + NADP+ (EC 1.6.5.12)
   no enzyme is linked to this step in the database
15. S-adenosyl-L-methionine + demethylphylloquinol => phylloquinol + S-adenosyl-L-homocysteine + H+ (EC 2.1.1.329)
   enzyme: demethylphylloquinol methyltransferase, encoded by Manes.03G114800, Manes.12G025500, Manes.13G027200, Manes.15G084500

Genes (19): Manes.01G117500, Manes.02G076100, Manes.03G130300, Manes.11G098400, Manes.12G098600, Manes.15G071000, Manes.15G100400, Manes.14G078700, Manes.14G075200, Manes.14G092500, Manes.01G014900, Manes.03G112200, Manes.13G028800, Manes.03G213200, Manes.07G034700, Manes.03G114800, Manes.12G025500, Manes.13G027200, Manes.15G084500

This is the pathway superpathway of phylloquinol biosynthesis

Identifier: PWY-5863
Synonyms: superpathway of phylloquinone biosynthesis
Pathway class: Phylloquinol Biosynthesis
Sub-pathways: geranylgeranyl diphosphate biosynthesis; phytyl diphosphate biosynthesis; 1,4-dihydroxy-2-naphthoate biosynthesis; phylloquinol biosynthesis
Linked pathways: (2E,6E)-farnesyl diphosphate -> trans, trans-farnesyl diphosphate biosynthesis; chorismate -> chorismate biosynthesis I

Summary (from the reference record of this pathway):
General Background: Phylloquinone (vitamin K1, 2-methyl-3-phytyl-1,4-naphthoquinone) acts as the electron transfer cofactor A1 of photosystem I (PS I) in higher plants and cyanobacteria. In non-photosynthetic microbes the very similar compound a menaquinone plays an essential role in several anaerobic electron transport systems [PMID 8626063]. The chemical structure of menaquinone (vitamin K2) exhibits a partly unsaturated side chain consisting most often 7 prenyl units, whereas phylloquinone consists of a mostly saturated phytyl side chain of 4 units [PMID 15686525]. The biosynthesis of phylloquinone was studied in detail in the cyanobacterium Synechocystis sp. PCC 6803 and the genes encoding enzymes of this pathway were identified by comparison with genes encoding enzymes of the menaquinone biosynthetic pathway in Escherichia coli (see menaquinol-8 biosynthesis) [PMID 8626063]. With the isolation and functional confirmation of the homolog genes in Synechocystis encoding for MONOMER-13822, MONOMER-13896 [PMID 10722690], demethylphylloquinol methyltransferase [PMID 11772039], MONOMER-13897 and O-succinylbenzoate synthase, most of the enzymatic steps of the phylloquinone bisoynthesis have been determined and proven to be highly identical with those in the menaquinone biosynthesis. The biosynthesis of certain components of the multienzyme complex PS I (such as phylloquinone) in cyanobacteria and plants have been found to follow analogous routes, including corresponding enzymatic activities, reflecting the phylogenetic origin of PS I in photosynthetic microbes. About this Pathway: The enzymatic steps involved in the biosynthesis of phylloquinone in cyanobacteria and plants are almost identical to the biosynthetic route leading to the microbial complement menaquinone. The discernible step between phylloquinone and menaquinone biosynthesis is the prenylation of 1,4-dihydroxy-2-naphthoate (DHNA). The DHNA phytyltransferase catalyzes the attachment of a C-20 phytyl side chain leading to demethylphylloquinone [PMID 15686525], whereas microbial DHNA prenyltransferases attache a multiprenyl side chain, forming demethylmenaquinones. The length of the side chain varies among different species. It has been found that phylloquinone is not absolutely required for efficient electron transfer in PS I [PMID 10722690]. At least in Synechocystis sp. PCC 6803, benzoquinones such as plastoquinone-9, which usually act as secondary electron acceptors in PS II [PMID 11470786, 15681848], can efficiently replace phylloquinone in the A1-site of PS I as a one-electron cofactor. However, as shown in both Arabidopsis and Synechocystis sp. PCC 6803 mutants, the deficiency of phylloquinone causes distortions in the thylakoid structure of chloroplasts, decreases the content of PS I, and affects the functionality of PS II [PMID 15686525].
